chlorogenic acid biosynthesis I

Organism: Zea mays NC358
Source: MaizeGDB_E2P2_NC358 E2P2 pathway table (computationally predicted pathway/genome database)

Identifier: PWY-6039
Pathway class: Cinnamate Biosynthesis
Linked pathways: (E)-4-coumaroyl-CoA -> phenylpropanoid biosynthesis, initial reactions
Evidence in the reference record: computational

Summary (from the reference record of this pathway):
Chlorogenic acids (CGAs) are a group of soluble phenolic compounds that are produced by a variety of plants, including Coffea canephora (robusta coffee). CGAs include esters formed between certain hydroxycinnamic acids and quinate or its derivative shikimate. The most common CGA compound is 5-caffeoylquinate (5-CQA) [PMID 17333503]. Other main groups of CGAs identified in green coffee beans include other CQA isomers, as well as dicaffeoylquinic and feruloylquinic acid isomers [PMID 12861362]. CGAs fulfil various physiological roles in plants. For example, they are known to be involved in the protection of plants from abiotic stresses such as UV damage and in increased resistance to bacterial infections [PMID 15107863]. Biosynthesis of 5-CQA can be catalyzed by the cytochrome P450 enzyme, CYP98A36. However, that enzyme can only hydroxylate the chlorogenic acid precursor 4-coumaroyl quinate. Another enzyme, CYP98A35, is able to metabolize both 4-coumaroyl quinate and 4-coumaroylshikimate with the same efficiency. CGA biosynthesis and accumulation occurred mainly in the shoot tip and in the phloem of the vascular bundles. The biosynthetic activity of chlorogenic acids was clearly reduced in ripening and ripe seeds, especially in Coffea canephora [PMID 18069248]. An alternate pathway for CGA biosynthesis is described in chlorogenic acid biosynthesis II.

Steps:
1. L-quinate + (E)-4-coumaroyl-CoA => trans-5-O-(4-coumaroyl)-D-quinate + coenzyme A (EC 2.3.1.133; RXN-2601)
   enzyme: shikimate O-hydroxycinnamoyltransferase, encoded by Zm00037ab038930, Zm00037ab078570, Zm00037ab098090, Zm00037ab124300, Zm00037ab124350, Zm00037ab124370, Zm00037ab125330, Zm00037ab125340, Zm00037ab125350, Zm00037ab187800, Zm00037ab249700, Zm00037ab260920, Zm00037ab272570, Zm00037ab378650
2. shikimate + (E)-4-coumaroyl-CoA => 4-coumaroylshikimate + coenzyme A (EC 2.3.1.133; 2.3.1.133-RXN)
   enzyme: shikimate O-hydroxycinnamoyltransferase, encoded by Zm00037ab038930, Zm00037ab078570, Zm00037ab098090, Zm00037ab124300, Zm00037ab124350, Zm00037ab124370, Zm00037ab125330, Zm00037ab125340, Zm00037ab125350, Zm00037ab187800, Zm00037ab249700, Zm00037ab260920, Zm00037ab272570, Zm00037ab378650
3. 4-coumaroylshikimate + NADPH + dioxygen + H+ => 5-O-caffeoylshikimate + NADP+ + H2O (EC 1.14.13.36; RXN-2581)
   no enzyme is linked to this step in the database
4. 5-O-caffeoylshikimate + coenzyme A => (E)-caffeoyl-CoA + shikimate (EC 2.3.1; RXN-2621)
   no enzyme is linked to this step in the database
5. H+ + trans-5-O-(4-coumaroyl)-D-quinate + dioxygen + NADPH => chlorogenate + H2O + NADP+ (EC 1.14.13.36; 1.14.13.36-RXN)
   no enzyme is linked to this step in the database
   follows step 1
6. chlorogenate + coenzyme A <=> (E)-caffeoyl-CoA + L-quinate (EC 2.3.1; RXN-2622)
   no enzyme is linked to this step in the database
7. S-adenosyl-L-methionine + (E)-caffeoyl-CoA => H+ + feruloyl-CoA + S-adenosyl-L-homocysteine (EC 2.1.1.104; CAFFEOYL-COA-O-METHYLTRANSFERASE-RXN)
   enzyme: caffeoyl-CoA O-methyltransferase, encoded by Zm00037ab101660, Zm00037ab201550, Zm00037ab201560, Zm00037ab267050, Zm00037ab275840, Zm00037ab379680, Zm00037ab420520
   follows step 4

Genes (21): Zm00037ab038930, Zm00037ab078570, Zm00037ab098090, Zm00037ab124300, Zm00037ab124350, Zm00037ab124370, Zm00037ab125330, Zm00037ab125340, Zm00037ab125350, Zm00037ab187800, Zm00037ab249700, Zm00037ab260920, Zm00037ab272570, Zm00037ab378650, Zm00037ab101660, Zm00037ab201550, Zm00037ab201560, Zm00037ab267050, Zm00037ab275840, Zm00037ab379680, Zm00037ab420520
